DTTP biosynthesis in Bacteroides pyogenes

Class: Pyrimidine metabolism. Proteins placed by automatic annotation (unreviewed entries).

Member: thymidylate synthase (EC 2.1.1.45). Genes: thyA (FNJ60_02980, A0A5D3EVT0)
  dUMP + (6R)-5,10-methylene-5,6,7,8-tetrahydrofolate = 7,8-dihydrofolate + dTMP [RHEA:12104]
